EMBL GEMs Polaromonas naphthalenivorans CJ2: Transport, Inner Membrane (part 2 of 2)
Organism: Polaromonas naphthalenivorans CJ2
164 reactions and 95 genes.
The model file names no subsystems; reactions are grouped by the subsystem or pathway that their identifiers have in BiGG, VMH, KEGG or MetaCyc, so a group may be only a fragment of its pathway.

- ATP [cytosol] + H2O [cytosol] + 1,2-dihexadecanoyl-sn-glycerol 3-phosphate [cytosol] → ADP [cytosol] + H+ [cytosol] + Phosphate [cytosol] + 1,2-dihexadecanoyl-sn-glycerol 3-phosphate [periplasm]. Phosphatidate transport via ABC system (n-C16:0, periplasm), encoded by WP_011800418.1 or WP_011801443.1.
- ATP [cytosol] + H2O [cytosol] + 1,2-dihexadec-9-enoyl-sn-glycerol 3-phosphate [cytosol] → ADP [cytosol] + H+ [cytosol] + Phosphate [cytosol] + 1,2-dihexadec-9-enoyl-sn-glycerol 3-phosphate [periplasm]. Phosphatidate transport via ABC system (n-C16:1, periplasm), encoded by WP_011800418.1 or WP_011801443.1.
- ATP [cytosol] + H2O [cytosol] + 1,2-dioctadecanoyl-sn-glycerol 3-phosphate [cytosol] → ADP [cytosol] + H+ [cytosol] + Phosphate [cytosol] + 1,2-dioctadecanoyl-sn-glycerol 3-phosphate [periplasm]. Phosphatidate transport via ABC system (n-C18:0, periplasm), encoded by WP_011800418.1 or WP_011801443.1.
- ATP [cytosol] + H2O [cytosol] + 1,2-dioctadec-11-enoyl-sn-glycerol 3-phosphate [cytosol] → ADP [cytosol] + H+ [cytosol] + Phosphate [cytosol] + 1,2-dioctadec-11-enoyl-sn-glycerol 3-phosphate [periplasm]. Phosphatidate transport via ABC system (n-C18:1, periplasm), encoded by WP_011800418.1 or WP_011801443.1.
- Sodium [periplasm] + Phenylacetic acid [periplasm] ⇌ Sodium [cytosol] + Phenylacetic acid [cytosol]. Phenylacetic acid transport via sodium symport MSF, encoded by WP_041376473.1.
- ATP [cytosol] + H2O [cytosol] + Phosphatidylethanolamine (didodecanoyl, n-C12:0) [cytosol] → ADP [cytosol] + H+ [cytosol] + Phosphate [cytosol] + Phosphatidylethanolamine (didodecanoyl, n-C12:0) [periplasm]. Phosphatidylethanolamine transport via ABC system (n-C12:0, periplasm), encoded by WP_011800418.1 or WP_011801443.1.
- ATP [cytosol] + H2O [cytosol] + Phosphatidylethanolamine (ditetradecanoyl, n-C14:0) [cytosol] → ADP [cytosol] + H+ [cytosol] + Phosphate [cytosol] + Phosphatidylethanolamine (ditetradecanoyl, n-C14:0) [periplasm]. Phosphatidylethanolamine transport via ABC system (n-C14:0, periplasm), encoded by WP_011800418.1 or WP_011801443.1.
- ATP [cytosol] + H2O [cytosol] + Phosphatidylethanolamine (ditetradec-7-enoyl, n-C14:1) [cytosol] → ADP [cytosol] + H+ [cytosol] + Phosphate [cytosol] + Phosphatidylethanolamine (ditetradec-7-enoyl, n-C14:1) [periplasm]. Phosphatidylethanolamine transport via ABC system (n-C14:1, periplasm), encoded by WP_011800418.1 or WP_011801443.1.
- ATP [cytosol] + H2O [cytosol] + Phosphatidylethanolamine (dihexadecanoyl, n-C16:0) [cytosol] → ADP [cytosol] + H+ [cytosol] + Phosphate [cytosol] + Phosphatidylethanolamine (dihexadecanoyl, n-C16:0) [periplasm]. Phosphatidylethanolamine transport via ABC system (n-C16:0, periplasm), encoded by WP_011800418.1 or WP_011801443.1.
- ATP [cytosol] + H2O [cytosol] + Phosphatidylethanolamine (dihexadec-9enoyl, n-C16:1) [cytosol] → ADP [cytosol] + H+ [cytosol] + Phosphate [cytosol] + Phosphatidylethanolamine (dihexadec-9enoyl, n-C16:1) [periplasm]. Phosphatidylethanolamine transport via ABC system (n-C16:1, periplasm), encoded by WP_011800418.1 or WP_011801443.1.
- ATP [cytosol] + H2O [cytosol] + Phosphatidylethanolamine (dioctadecanoyl, n-C18:0) [cytosol] → ADP [cytosol] + H+ [cytosol] + Phosphate [cytosol] + Phosphatidylethanolamine (dioctadecanoyl, n-C18:0) [periplasm]. Phosphatidylethanolamine transport via ABC system (n-C18:0, periplasm), encoded by WP_011800418.1 or WP_011801443.1.
- ATP [cytosol] + H2O [cytosol] + Phosphatidylethanolamine (dioctadec-11-enoyl, n-C18:1) [cytosol] → ADP [cytosol] + H+ [cytosol] + Phosphate [cytosol] + Phosphatidylethanolamine (dioctadec-11-enoyl, n-C18:1) [periplasm]. Phosphatidylethanolamine transport via ABC system (n-C18:1, periplasm), encoded by WP_011800418.1 or WP_011801443.1.
- ATP [cytosol] + H2O [cytosol] + Phosphatidylglycerol (didodecanoyl, n-C12:0) [cytosol] → ADP [cytosol] + H+ [cytosol] + Phosphate [cytosol] + Phosphatidylglycerol (didodecanoyl, n-C12:0) [periplasm]. Phosphatidylglycerol transport via ABC system (n-C12:0, periplasm), encoded by WP_011800418.1 or WP_011801443.1.
- ATP [cytosol] + H2O [cytosol] + Phosphatidylglycerol (ditetradecanoyl, n-C14:0) [cytosol] → ADP [cytosol] + H+ [cytosol] + Phosphate [cytosol] + Phosphatidylglycerol (ditetradecanoyl, n-C14:0) [periplasm]. Phosphatidylglycerol transport via ABC system (n-C14:0, periplasm), encoded by WP_011800418.1 or WP_011801443.1.
- ATP [cytosol] + H2O [cytosol] + Phosphatidylglycerol (ditetradec-7-enoyl, n-C14:1) [cytosol] → ADP [cytosol] + H+ [cytosol] + Phosphate [cytosol] + Phosphatidylglycerol (ditetradec-7-enoyl, n-C14:1) [periplasm]. Phosphatidylglycerol transport via ABC system (n-C14:1, periplasm), encoded by WP_011800418.1 or WP_011801443.1.
- ATP [cytosol] + H2O [cytosol] + Phosphatidylglycerol (dihexadecanoyl, n-C16:0) [cytosol] → ADP [cytosol] + H+ [cytosol] + Phosphate [cytosol] + Phosphatidylglycerol (dihexadecanoyl, n-C16:0) [periplasm]. Phosphatidylglycerol transport via ABC system (n-C16:0, periplasm), encoded by WP_011800418.1 or WP_011801443.1.
- ATP [cytosol] + H2O [cytosol] + Phosphatidylglycerol (dihexadec-9-enoyl, n-C16:1) [cytosol] → ADP [cytosol] + H+ [cytosol] + Phosphate [cytosol] + Phosphatidylglycerol (dihexadec-9-enoyl, n-C16:1) [periplasm]. Phosphatidylglycerol transport via ABC system (n-C16:1, periplasm), encoded by WP_011800418.1 or WP_011801443.1.
- ATP [cytosol] + H2O [cytosol] + Phosphatidylglycerol (dioctadecanoyl, n-C18:0) [cytosol] → ADP [cytosol] + H+ [cytosol] + Phosphate [cytosol] + Phosphatidylglycerol (dioctadecanoyl, n-C18:0) [periplasm]. Phosphatidylglycerol transport via ABC system (n-C18:0, periplasm), encoded by WP_011800418.1 or WP_011801443.1.
- ATP [cytosol] + H2O [cytosol] + Phosphatidylglycerol (dioctadec-11-enoyl, n-C18:1) [cytosol] → ADP [cytosol] + H+ [cytosol] + Phosphate [cytosol] + Phosphatidylglycerol (dioctadec-11-enoyl, n-C18:1) [periplasm]. Phosphatidylglycerol transport via ABC system (n-C18:1, periplasm), encoded by WP_011800418.1 or WP_011801443.1.
- ATP [cytosol] + H2O [cytosol] + Phosphatidylglycerophosphate (didodecanoyl, n-C12:0) [cytosol] → ADP [cytosol] + H+ [cytosol] + Phosphate [cytosol] + Phosphatidylglycerophosphate (didodecanoyl, n-C12:0) [periplasm]. Phosphatidylglycerophosphate transport via ABC system (n-C12:0, periplasm), encoded by WP_011800418.1 or WP_011801443.1.
- ATP [cytosol] + H2O [cytosol] + Phosphatidylglycerophosphate (ditetradecanoyl, n-C14:0) [cytosol] → ADP [cytosol] + H+ [cytosol] + Phosphate [cytosol] + Phosphatidylglycerophosphate (ditetradecanoyl, n-C14:0) [periplasm]. Phosphatidylglycerophosphate transport via ABC system (n-C14:0, periplasm), encoded by WP_011800418.1 or WP_011801443.1.
- ATP [cytosol] + H2O [cytosol] + Phosphatidylglycerophosphate (ditetradec-7-enoyl, n-C14:1) [cytosol] → ADP [cytosol] + H+ [cytosol] + Phosphate [cytosol] + Phosphatidylglycerophosphate (ditetradec-7-enoyl, n-C14:1) [periplasm]. Phosphatidylglycerophosphate transport via ABC system (n-C14:1, periplasm), encoded by WP_011800418.1 or WP_011801443.1.
- ATP [cytosol] + H2O [cytosol] + Phosphatidylglycerophosphate (dihexadecanoyl, n-C16:0) [cytosol] → ADP [cytosol] + H+ [cytosol] + Phosphate [cytosol] + Phosphatidylglycerophosphate (dihexadecanoyl, n-C16:0) [periplasm]. Phosphatidylglycerophosphate transport via ABC system (n-C16:0, periplasm), encoded by WP_011800418.1 or WP_011801443.1.
- ATP [cytosol] + H2O [cytosol] + Phosphatidylglycerophosphate (dihexadec-9-enoyl, n-C16:1) [cytosol] → ADP [cytosol] + H+ [cytosol] + Phosphate [cytosol] + Phosphatidylglycerophosphate (dihexadec-9-enoyl, n-C16:1) [periplasm]. Phosphatidylglycerophosphate transport via ABC system (n-C16:1, periplasm), encoded by WP_011800418.1 or WP_011801443.1.
- ATP [cytosol] + H2O [cytosol] + Phosphatidylglycerophosphate (dioctadecanoyl, n-C18:0) [cytosol] → ADP [cytosol] + H+ [cytosol] + Phosphate [cytosol] + Phosphatidylglycerophosphate (dioctadecanoyl, n-C18:0) [periplasm]. Phosphatidylglycerophosphate transport via ABC system (n-C18:0, periplasm), encoded by WP_011800418.1 or WP_011801443.1.
- ATP [cytosol] + H2O [cytosol] + Phosphatidylglycerophosphate (dioctadec-11-enoyl, n-C18:1) [cytosol] → ADP [cytosol] + H+ [cytosol] + Phosphate [cytosol] + Phosphatidylglycerophosphate (dioctadec-11-enoyl, n-C18:1) [periplasm]. Phosphatidylglycerophosphate transport via ABC system (n-C18:1, periplasm), encoded by WP_011800418.1 or WP_011801443.1.
- 3 Sodium [periplasm] + Phosphate [periplasm] → 3 Sodium [cytosol] + Phosphate [cytosol]. Phosphate transport in via three Na+ symporter (periplasm), encoded by WP_011802600.1.
- H2O [cytosol] + Diphosphate [cytosol] → 2 Phosphate [cytosol] + H+ [periplasm]. Inorganic diphosphatase (one proton translocation) (periplasm) (EC 3.6.1.1), encoded by WP_011801100.1.
- Sodium [periplasm] + Propionate (n-C3:0) [periplasm] → Sodium [cytosol] + Propionate (n-C3:0) [cytosol]. Na+/Propionate symporter (periplasm), encoded by WP_011801781.1.
- ATP [cytosol] + H2O [cytosol] + L-Prolinylglycine [periplasm] → ADP [cytosol] + H+ [cytosol] + Phosphate [cytosol] + L-Prolinylglycine [cytosol]. L-Prolinylglycine (Pro-Gly) transport via ABC system (periplasm), encoded by (WP_011801405.1 and WP_011802905.1 and WP_011803193.1 and WP_011803194.1 and WP_041376788.1) or (WP_011802905.1 and WP_011803193.1 and WP_011803194.1 and WP_041376788.1 and WP_086000577.1).
- H+ [periplasm] + L-Proline [periplasm] ⇌ H+ [cytosol] + L-Proline [cytosol]. L-proline reversible transport via proton symport (periplasm), encoded by WP_011799906.1.
- ATP [cytosol] + H2O [cytosol] + Putrescine [periplasm] → ADP [cytosol] + H+ [cytosol] + Phosphate [cytosol] + Putrescine [cytosol]. Putrescine transport via ABC system (periplasm) (EC 3.6.3.31), encoded by WP_011799618.1 or (WP_011802010.1 and WP_011802011.1 and WP_011802012.1 and WP_011802013.1) or (WP_011802235.1 and WP_011802236.1 and WP_011802237.1 and WP_011802238.1) or (WP_011802235.1 and WP_011802236.1 and WP_011802237.1 and WP_011802239.1) or (WP_011802235.1 and WP_011802236.1 and WP_011802237.1 and WP_011802506.1).
- P-methyltoluene [periplasm] ⇌ P-methyltoluene [cytosol]. P XYLtpp, no gene assigned.
- H+ [periplasm] + Pyruvate [periplasm] ⇌ H+ [cytosol] + Pyruvate [cytosol]. Pyruvate reversible transport via proton symport (periplasm), encoded by WP_011801781.1.
- Sodium [periplasm] + Pyruvate [periplasm] → Sodium [cytosol] + Pyruvate [cytosol]. Pyruvate transport via sodium symport, encoded by WP_011801781.1.
- ATP [cytosol] + H2O [cytosol] + D-Ribose [periplasm] → ADP [cytosol] + H+ [cytosol] + Phosphate [cytosol] + D-Ribose [cytosol]. D-ribose transport via ABC system (periplasm) (EC 3.6.3.17), encoded by WP_011800447.1.
- ATP [cytosol] + H2O [cytosol] + Sulfite [periplasm] → ADP [cytosol] + H+ [cytosol] + Phosphate [cytosol] + Sulfite [cytosol]. Sulfite transport via ABC system (periplasm), encoded by WP_011800945.1 and WP_011800946.1 and WP_011800947.1 and WP_011801807.1.
- ATP [cytosol] + H2O [cytosol] + Spermidine [periplasm] → ADP [cytosol] + H+ [cytosol] + Phosphate [cytosol] + Spermidine [cytosol]. Spermidine transport via ABC system (periplasm) (EC 3.6.3.31), encoded by WP_011802010.1 and WP_011802011.1 and WP_011802012.1 and WP_011802013.1.
- ATP [cytosol] + H2O [cytosol] + Sulfoacetate [periplasm] → ADP [cytosol] + H+ [cytosol] + Phosphate [cytosol] + Sulfoacetate [cytosol]. Sulfoacetate transport via ABC system (periplasm), encoded by (WP_011800563.1 and WP_011801804.1 and WP_086000567.1) or (WP_011801801.1 and WP_011801804.1 and WP_086000567.1).
- Trans 4 Hydroxycinnamate [periplasm] ⇌ Trans 4 Hydroxycinnamate [cytosol]. T4HCINNM transport via diffusion  periplasm, no gene assigned.
- D-tartrate [periplasm] ⇌ D-tartrate [cytosol]. D Tartrate facilitated transport periplasm, no gene assigned.
- ATP [cytosol] + H2O [cytosol] + Taurine [periplasm] → ADP [cytosol] + H+ [cytosol] + Phosphate [cytosol] + Taurine [cytosol]. Taurine transport via ABC system (periplasm) (EC 3.6.3.36), encoded by WP_011801801.1 and WP_011801805.1 and WP_086000567.1.
- H+ [periplasm] + Uracil [periplasm] → H+ [cytosol] + Uracil [cytosol]. Uracil transport in via proton symport (periplasm), encoded by WP_011799512.1.
- ATP [cytosol] + H2O [cytosol] + L-Valine [periplasm] → ADP [cytosol] + H+ [cytosol] + Phosphate [cytosol] + L-Valine [cytosol]. L-valine transport via ABC system (periplasm), encoded by (WP_011799969.1 and WP_011801054.1 and WP_011801552.1 and WP_011802576.1 and WP_011802577.1) or (WP_011800095.1 and WP_011800217.1 and WP_011802575.1 and WP_011802576.1 and WP_011802898.1) or (WP_011801050.1 and WP_011802574.1 and WP_011802575.1 and WP_011802576.1 and WP_011802577.1) or (WP_011801051.1 and WP_011801052.1 and WP_011802575.1 and WP_011802886.1 and WP_011802889.1) or (WP_011801052.1 and WP_011801054.1 and WP_011801229.1 and WP_011802096.1 and WP_011802575.1) or (WP_011801052.1 and WP_011802096.1 and WP_011802575.1 and WP_011802577.1 and WP_011802886.1).
- L-Arabinose [periplasm] + H+ [periplasm] ⇌ L-Arabinose [cytosol] + H+ [cytosol]. L-arabinose transport via proton symport (periplasm), no gene assigned.
- L-Arabinose [cytosol] + H+ [periplasm] → H+ [cytosol] + L-Arabinose [periplasm]. L-arabinose transport via proton antiport (periplasm), encoded by WP_011803361.1.
- ATP [cytosol] + H2O [cytosol] + L-Arginine [periplasm] → ADP [cytosol] + L-Arginine [cytosol] + H+ [cytosol] + Phosphate [cytosol]. L-arginine transport via ABC system (periplasm) (EC 3.6.3.21), encoded by WP_011800892.1 and WP_041377170.1.
- L-Arginine [cytosol] + H+ [periplasm] → H+ [cytosol] + L-Arginine [periplasm]. L-arginine transport out via proton antiport (cytoplasm to periplasm), encoded by WP_011803060.1.
- H+ [periplasm] + Arsenate [periplasm] ⇌ Arsenate [cytosol] + H+ [cytosol]. Arsenate reversible transport via symport (periplasm), encoded by WP_011800561.1.
- Arsenate [cytosol] + Sodium [periplasm] → Sodium [cytosol] + Arsenate [periplasm]. Arsenate transporter via sodium antiport (periplasm), encoded by WP_011801969.1.
- Cadmium [cytosol] + H+ [periplasm] + Potassium [periplasm] → H+ [cytosol] + Potassium [cytosol] + Cadmium [periplasm]. Cadmium (Cd+2) transport out via proton antiport (periplasm), encoded by WP_011798181.1 and WP_011799516.1 and WP_011800932.1 and WP_011801569.1.
- Potassium [cytosol] + Ammonium [periplasm] → Ammonium [cytosol] + Potassium [periplasm]. Ammonium transport out via K+ antiport (periplasm), encoded by WP_011803456.1.
- Co2+ [cytosol] + H+ [periplasm] + Potassium [periplasm] → H+ [cytosol] + Potassium [cytosol] + Co2+ [periplasm]. Cobalt transport out via proton antiporter (periplasm), encoded by WP_011798181.1 and WP_011799516.1 and WP_011800932.1 and WP_011801569.1.
- Fe2+ [cytosol] + H+ [periplasm] + Potassium [periplasm] → H+ [cytosol] + Potassium [cytosol] + Fe2+ [periplasm]. Iron(II) transport out via antiport (periplasm), encoded by WP_011798181.1 and WP_011799516.1 and WP_011800932.1 and WP_011801569.1.
- GTP [cytosol] + H2O [cytosol] + Fe2+ [periplasm] → Fe2+ [cytosol] + GDP [cytosol] + H+ [cytosol] + Phosphate [cytosol]. Iron (II) transport via ABC system (GTP) (periplasm), encoded by WP_011802731.1.
- Nickel [cytosol] + H+ [periplasm] + Potassium [periplasm] → H+ [cytosol] + Potassium [cytosol] + Nickel [periplasm]. Nickel transport out via antiport (periplasm), encoded by WP_011798181.1 and WP_011799516.1 and WP_011800932.1 and WP_011801569.1.
- Zinc [cytosol] + H+ [periplasm] + Potassium [periplasm] → H+ [cytosol] + Potassium [cytosol] + Zinc [periplasm]. Zinc transport out via antiport (periplasm), encoded by WP_011798181.1 and WP_011799516.1 and WP_011800932.1 and WP_011801569.1.
- D-Carnitine [periplasm] + H+ [periplasm] ⇌ D-Carnitine [cytosol] + H+ [cytosol]. D-carnitine outward transport (H+ antiport), encoded by WP_011799906.1.
- D-Carnitine [cytosol] + L-Carnitine [periplasm] → L-Carnitine [cytosol] + D-Carnitine [periplasm]. L-carnitine/D-carnitine antiporter (periplasm), no gene assigned.
- ATP [cytosol] + H2O [cytosol] + Chromate [periplasm] → ADP [cytosol] + H+ [cytosol] + Phosphate [cytosol] + Chromate [cytosol]. Chromate transport via ABC system (periplasm), encoded by WP_011800945.1 and WP_011800946.1 and WP_011800947.1 and WP_011801807.1.
- H+ [periplasm] + Chromate [cytosol] → H+ [cytosol] + Chromate [periplasm]. Chromate transport out via proton antiport (cytoplasm to periplasm), encoded by WP_011801694.1 and WP_011801695.1.
- ATP [cytosol] + H2O [cytosol] + L-Cysteine [periplasm] → ADP [cytosol] + L-Cysteine [cytosol] + H+ [cytosol] + Phosphate [cytosol]. L-cysteine uptake via ABC system (periplasm) (EC 3.6.3.21), encoded by WP_011800440.1 and WP_011800441.1 and WP_011800890.1.
- L-Cysteine [cytosol] → L-Cysteine [periplasm]. L-cysteine export via facilitated transport, encoded by WP_011802602.1 or WP_011803190.1.
- H+ [periplasm] + D Arabinose [periplasm] → H+ [cytosol] + D Arabinose [cytosol]. D-arabinose transport via proton symport (periplasm), no gene assigned.
- H+ [periplasm] + D Arabinose [cytosol] → H+ [cytosol] + D Arabinose [periplasm]. D-arabinose transport via proton antiport (periplasm), encoded by WP_011800894.1 or WP_011803361.1.
- H+ [cytosol] + Indole [cytosol] → H+ [periplasm] + Indole [periplasm]. Indole transport via proton symport, irreversible (periplasm), encoded by WP_011802262.1 or (WP_011802261.1 and WP_011802262.1) or (WP_011800536.1 and WP_011802261.1 and WP_011802262.1).
- H+ [periplasm] + Indole [periplasm] ⇌ H+ [cytosol] + Indole [cytosol]. Indole transport via proton symport, reversible (periplasm), no gene assigned.
- Lactose [cytosol] + H+ [periplasm] → H+ [cytosol] + Lactose [periplasm]. Lactose transport via proton aniport (periplasm), encoded by WP_011803361.1.
- H+ [periplasm] + Lactose [periplasm] ⇌ H+ [cytosol] + Lactose [cytosol]. Lactose transport via proton symport (periplasm), no gene assigned.
- ATP [cytosol] + H2O [cytosol] + L-Lysine [periplasm] → ADP [cytosol] + H+ [cytosol] + L-Lysine [cytosol] + Phosphate [cytosol]. L-lysine transport via ABC system (periplasm) (EC 3.6.3.21), encoded by WP_011800892.1 and WP_041377170.1.
- L-Lysine [cytosol] + H+ [periplasm] → H+ [cytosol] + L-Lysine [periplasm]. L-lysine transport out via proton antiport (cytoplasm to periplasm), encoded by WP_011803060.1.
- H+ [periplasm] + Melibiose [periplasm] → H+ [cytosol] + Melibiose [cytosol]. Melibiose transport in via symport (periplasm), no gene assigned.
- Melibiose [cytosol] + H+ [periplasm] → H+ [cytosol] + Melibiose [periplasm]. Melibiose transport in via antiport (periplasm), encoded by WP_011803361.1.
- 2 H+ [periplasm] + Succinate [periplasm] → 2 H+ [cytosol] + Succinate [cytosol]. Succinate transport via proton symport (2 H) (periplasm), encoded by WP_011803110.1.
- Succinate [cytosol] + H+ [periplasm] → H+ [cytosol] + Succinate [periplasm]. Succinate transport out via proton antiport (periplasm), no gene assigned.
- ATP [cytosol] + H2O [cytosol] + L-Threonine [periplasm] → ADP [cytosol] + H+ [cytosol] + Phosphate [cytosol] + L-Threonine [cytosol]. L-threonine transport via ABC system (periplasm), encoded by (WP_011800095.1 and WP_011800217.1 and WP_011802575.1 and WP_011802576.1 and WP_011802898.1) or (WP_011801050.1 and WP_011802574.1 and WP_011802575.1 and WP_011802576.1 and WP_011802577.1) or (WP_011801052.1 and WP_011801054.1 and WP_011801229.1 and WP_011802096.1 and WP_011802575.1) or (WP_011801052.1 and WP_011802096.1 and WP_011802575.1 and WP_011802577.1 and WP_011802886.1).
- L-Threonine [cytosol] + H+ [periplasm] → H+ [cytosol] + L-Threonine [periplasm]. L-threonine efflux transport via proton antiport (periplasm), encoded by WP_011798517.1.